5-phospho-alpha-D-ribose 1-diphosphate biosynthesis in Schaalia cardiffensis F0333

Class: Metabolic intermediate biosynthesis. Proteins placed by automatic annotation (unreviewed entries).

Sub-pathway: 5-phospho-alpha-D-ribose 1-diphosphate from D-ribose 5-phosphate (route I)
Step 1 of 1: ribose-phosphate diphosphokinase (EC 2.7.6.1). Genes: prs (HMPREF9004_1899, N6X1Q6)
  D-ribose 5-phosphate + ATP = 5-phospho-alpha-D-ribose 1-diphosphate + AMP + H(+) [RHEA:15609]
